Organism: Methylotenera mobilis JLW8. Proteins placed by automatic annotation (unreviewed entries).

Sub-pathway: phosphatidylglycerol from CDP-diacylglycerol
Step 2 of 2: phosphatidylglycerophosphatase (EC 3.1.3.27). Genes: Mmol_1900 (C6WY04)
  a 1,2-diacyl-sn-glycero-3-phospho-(1'-sn-glycero-3'-phosphate) + H2O = a 1,2-diacyl-sn-glycero-3-phospho-(1'-sn-glycerol) + phosphate [RHEA:33751]

Pathway: phosphatidylglycerol biosynthesis (phospholipid metabolism) in Methylotenera mobilis JLW8.
